Path2Models BMID000000140508: Ascorbate and aldarate metabolism
Organism: Methylobacterium extorquens (strain ATCC 14718 / DSM 1338 / AM1)
8 reactions and 8 genes.
The model assigns no subsystems; reactions are grouped by the KEGG pathway of their KEGG reaction, so a group may be only a fragment of its pathway. Arrows are two-way because the pipeline did not curate directions.

1. 2,5-dioxopentanoate:NADP+ 5-oxidoreductase (MNXR5727_i), EC 1.2.1.-, 1.2.1.26, 1.2.1.3
   H2O + NADP(+) + 2,5-dioxopentanoate ⇌ 2 H(+) + 2-oxoglutarate + NADPH  (intracellular)
   Genes: Mex_1p3652

2. L-Gulono-1,4-lactone lactonohydrolase (MNXR5652_i), EC 3.1.1.17, 3.1.1.25
   H2O + L-gulono-1,4-lactone ⇌ H(+) + L-gulonate  (intracellular)
   Genes: Mex_1p0437 or MetaCyc_GBY6_420_MONOMER

3. 5-Dehydro-4-deoxy-D-glucarate tartronate-semialdehyde-lyase (MNXR2674_i), EC 4.1.2.20
   pyruvate + 2-hydroxy-3-oxopropanoate ⇌ 5-dehydro-4-deoxy-D-glucarate(2-)  (intracellular)

4. D-Glucarate hydro-lyase (MNXR2675_i), EC 4.2.1.40
   H2O + 5-dehydro-4-deoxy-D-glucarate(2-) ⇌ D-glucarate  (intracellular)

5. D-Glucuronolactone:NAD+ oxidoreductase (MNXR31570_i), EC 1.2.1.3
   3 H(+) + NADH(2-) + D-glucarate ⇌ D-glucurono-6,3-lactone + 2 H2O + NAD(+)  (intracellular)
   Genes: Mex_1p3652

6. UDP-glucose:NAD+ 6-oxidoreductase (MNXR24865_i), EC 1.1.1.22
   H2O + UDP-D-glucose(2-) + 2 NAD(+) ⇌ 3 H(+) + 2 NADH(2-) + UDP-alpha-D-glucuronate(3-)  (intracellular)
   Genes: Mex_1p1822 or Mex_1p3235 or MetaCyc_GBY6_1745_MONOMER or MetaCyc_GBY6_3076_MONOMER

7. galactarate hydro-lyase (5-dehydro-4-deoxy-D-glucarate-forming) (MNXR2498_i), EC 4.2.1.42
   H2O + 5-dehydro-4-deoxy-D-glucarate(2-) ⇌ D-galactarate  (intracellular)

8. GDP-mannose 3,5-epimerase (MNXR6547_i), EC 5.1.3.18
   GDP-alpha-D-mannose ⇌ GDP-beta-L-galactose  (intracellular)
   Genes: MetaCyc_GBY6_4264_MONOMER